Motor proteins - Apaloderma vittatum (bar-tailed trogon)
KEGG pathway avit04814
Organism: Apaloderma vittatum (bar-tailed trogon) (Eukaryotes > Animals > Birds > other Telluraves)
Projected from a reference pathway through KEGG orthologs, so not all of it need apply to this organism.
Class: Cellular Processes > Cell motility

Genes
* DYNC1H1 (104273781): cytoplasmic dynein 1 heavy chain 1 [K10413]
* DYNC2H1 (104270027): cytoplasmic dynein 2 heavy chain 1 [K10414]
* 104279464: cytoplasmic dynein 1 intermediate chain 2 [K10415]
* 104268850: cytoplasmic dynein 1 intermediate chain 1-like [K10415]
* DYNC1LI1 (104268640): cytoplasmic dynein 1 light intermediate chain 1 [K10416]
* DYNC1LI2 (104275925): cytoplasmic dynein 1 light intermediate chain 2 [K10416]
* DYNC2LI1 (104268459): cytoplasmic dynein 2 light intermediate chain 1 [K10417]
* 104272210: dynein light chain 1, cytoplasmic-like [K10418]
* DYNLL2 (104281171): dynein light chain 2, cytoplasmic [K10418]
* 104268348: dynein light chain roadblock-type 1 [K10419]
* DYNLT1 (104270563): dynein light chain Tctex-type 1 [K10420]
* DYNLT3 (104272818): dynein light chain Tctex-type 3 [K10420]
* DYNLT2 (104268831): tctex1 domain-containing protein 3 [K25419]
* DYNLT4 (104281032): tctex1 domain-containing protein 4 [K25420]
* DYNLT5 (104278303): tctex1 domain-containing protein 1 [K25421]
* 104279477: LOW QUALITY PROTEIN: dynein heavy chain 5, axonemal-like [K10408]
* DNAH3 (104280553): dynein heavy chain 3, axonemal [K10408]
* DNAH1 (104273062): LOW QUALITY PROTEIN: dynein heavy chain 1, axonemal [K10408]
* 104277253: LOW QUALITY PROTEIN: dynein heavy chain 5, axonemal-like [K10408]
* 104274054: dynein heavy chain 9, axonemal-like [K10408]
* DNAH10 (104274464): dynein heavy chain 10, axonemal [K10408]
* DNAH12 (104267093): dynein heavy chain 12, axonemal [K10408]
* DNAI3 (104279354): WD repeat-containing protein 63 [K24722]
* DNAI4 (104273949): LOW QUALITY PROTEIN: WD repeat-containing protein 78 [K24723]
* DNALI1 (104277576): axonemal dynein light intermediate polypeptide 1 [K10410]
* DNAL1 (104278756): dynein light chain 1, axonemal isoform X1 [K10411]
* DNAL4 (104272647): dynein light chain 4, axonemal [K10412]
* DCTN3 (104267864): dynactin subunit 3 [K10425]
* DCTN4 (104276355): dynactin subunit 4 isoform X1 [K10426]
* DCTN5 (104271068): dynactin subunit 5 isoform X1 [K10427]
* DCTN6 (104268793): dynactin subunit 6 [K10428]
* ACTR1B (104274088): beta-centractin [K16575]
* ACTR10 (104267996): actin-related protein 10 [K16576]
* CAPZA1 (104268255): F-actin-capping protein subunit alpha-1 [K10364]
* CAPZA2 (104277223): F-actin-capping protein subunit alpha-2 [K10364]
* CAPZB (104275754): F-actin-capping protein subunit beta [K10365]
* BICDL1 (104271387): bicaudal D-related protein 1 [K16756]
* 104268012: protein Hook homolog 3-like [K16536]
* TUBAL3 (104270863): LOW QUALITY PROTEIN: tubulin alpha chain-like 3 [K07374]
* 104269389: tubulin alpha-3 chain [K07374]
* 104271768: tubulin alpha-8 chain [K07374]
* 104268865: tubulin alpha-8 chain [K07374]
* 104269821: tubulin beta chain isoform X1 [K07375]
* 104268219: tubulin beta-5 chain [K07375]
* 104267217: tubulin beta chain [K07375]
* 104278060: LOW QUALITY PROTEIN: tubulin beta-6 chain-like [K07375]
* 104277401: LOW QUALITY PROTEIN: tubulin gamma-1 chain-like [K10389]
* TUBD1 (104278863): tubulin delta chain isoform X1 [K10390]
* TUBE1 (104275619): tubulin epsilon chain [K10391]
* 104277232: kinesin heavy chain isoform 5C [K10396; EC 5.6.1.3]
* KIF5B (104274144): kinesin-1 heavy chain [K10396; EC 5.6.1.3]
* 104276119: kinesin light chain 1-like [K10407]
* KLC1 (104277114): kinesin light chain 1 [K10407]
* KIF3A (104281160): kinesin-like protein KIF3A [K10394]
* KIF3B (104273164): kinesin-like protein KIF3B isoform X1 [K20196]
* KIFAP3 (104278820): LOW QUALITY PROTEIN: kinesin-associated protein 3 [K25388]
* KIF17 (104279537): kinesin-like protein KIF17 [K20198]
* KIF1A (104272893): kinesin-like protein KIF1A isoform X1 [K10392]
* KIF1B (104277434): LOW QUALITY PROTEIN: kinesin-like protein KIF1B [K10392]
* KIF13A (104272925): kinesin-like protein KIF13A [K17914]
* KIF16B (104277296): kinesin-like protein KIF16B [K17916]
* STARD9 (104281310): stAR-related lipid transfer protein 9 [K16491]
* KIF4A (104280169): chromosome-associated kinesin KIF4A [K10395]
* KIF21A (104280138): kinesin-like protein KIF21A [K24185]
* KIF27 (104275893): kinesin-like protein KIF27 [K24186]
* KIF11 (104278080): kinesin-like protein KIF11 [K10398]
* KIF20A (104267928): kinesin-like protein KIF20A isoform X1 [K10402]
* KIF20B (104279357): LOW QUALITY PROTEIN: kinesin-like protein KIF20B [K10402]
* 104276766: kinesin-like protein KIF20A [K10402]
* CENPE (104272878): centromere-associated protein E [K11498]
* KIF18A (104277020): kinesin-like protein KIF18A [K10401]
* KIF19 (104270093): LOW QUALITY PROTEIN: kinesin-like protein KIF19 [K26157]
* KIF9 (104272839): kinesin-like protein KIF9 [K10397]
* KIF26A (104271109): kinesin-like protein KIF26A [K10404]
* KIF26B (104278217): kinesin-like protein KIF26B [K10404]
* KIF15 (104280963): kinesin-like protein KIF15 [K10400]
* KIF24 (104275396): kinesin-like protein KIF24 [K10393]
* KIF2A (104272004): kinesin-like protein KIF2A [K10393]
* KIF2C (104273180): kinesin-like protein KIF2C [K10393]
* KIF25 (104271183): kinesin-like protein KIF25 [K18627]
* MYO1H (104281136): unconventional myosin-Ih [K10356]
* MYO1C (104277633): unconventional myosin-Ic isoform X1 [K10356]
* 104274082: unconventional myosin-Ie [K10356]
* MYO1B (104278436): unconventional myosin-Ib [K10356]
* 104267100: myosin-IIIa-like [K08834; EC 2.7.11.1]
* MYO3B (104280078): myosin-IIIb [K08834; EC 2.7.11.1]
* MYO5A (104270090): unconventional myosin-Va [K10357]
* MYO5C (104269549): unconventional myosin-Vc [K10357]
* 104280038: LOW QUALITY PROTEIN: unconventional myosin-Vb-like [K10357]
* MYO6 (104272491): unconventional myosin-VI [K10358]
* MYO7A (104272430): unconventional myosin-VIIa [K10359]
* MYO7B (104269945): unconventional myosin-VIIb [K21868]
* MYO9A (104270552): unconventional myosin-IXa [K10360]
* MYO9B (104272520): LOW QUALITY PROTEIN: unconventional myosin-IXb [K10360]
* 104268578: unconventional myosin-X-like [K12559]
* 104278468: LOW QUALITY PROTEIN: unconventional myosin-X-like [K12559]
* MYO19 (104273184): unconventional myosin-XIX [K25838]
* 104271331: LOW QUALITY PROTEIN: myosin-7B-like [K24220]
* 104267059: myosin-6-like [K24220]
* 104274664: myosin-13 [K24220]
* MYH10 (104270219): LOW QUALITY PROTEIN: myosin-10 [K10352]
* MYH11 (104279581): myosin-11 isoform X1 [K10352]
* MYH9 (104277921): myosin-9 isoform X1 [K10352]
* MYL1 (104281242): myosin light chain 1/3, skeletal muscle isoform isoform X1 [K05738]
* 104274584: myosin light chain 1, cardiac muscle [K12749]
* MYL4 (104272512): myosin light chain 4 [K12750]
* 104270672: myosin regulatory light chain 2A, cardiac muscle isoform [K10351]
* MYL9 (104274171): myosin regulatory light polypeptide 9 isoform X1 [K12755]
* 104272097: myosin regulatory light chain 2B, cardiac muscle isoform [K12756]
* 104269558: myosin regulatory light chain 2, smooth muscle minor isoform-like isoform X1 [K12757]
* 104276248: myosin regulatory light chain 2, smooth muscle minor isoform isoform X1 [K12757]
* 104268728: actin, alpha skeletal muscle isoform X1 [K10354]
* ACTA2 (104268890): actin, aortic smooth muscle isoform X1 [K12313]
* 104279614: actin, alpha cardiac muscle 1 [K12314]
* 104268866: actin, cytoplasmic 1 isoform X1 [K05692]
* 104269571: actin, cytoplasmic type 5 isoform X1 [K05692]
* TNNC1 (104280697): troponin C, slow skeletal and cardiac muscles [K05865]
* 104274644: troponin I, slow skeletal muscle [K10371]
* TNNI2 (104279564): troponin I, fast skeletal muscle [K12043]
* TNNT3 (104269698): troponin T, fast skeletal muscle [K12046]
* TNNT2 (104271841): troponin T, cardiac muscle [K12045]
* 104277895: tropomyosin alpha-3 chain-like [K10373]
* 104277273: tropomyosin alpha-4 chain [K10374]
* TPM3 (104279908): tropomyosin alpha-3 chain isoform X1 [K09290]
* 104267704: tropomyosin alpha-1 chain-like [K10375]
